EMBL GEMs Simplicispira psychrophila DSM 11588: Citric Acid Cycle
Organism: Simplicispira psychrophila DSM 11588
12 reactions and 20 genes.
The model file names no subsystems; reactions are grouped by the subsystem or pathway that their identifiers have in BiGG, VMH, KEGG or MetaCyc, so a group may be only a fragment of its pathway.

- CoA + S Succinyldihydrolipoamide -> Succinyl-CoA + Dihydrolipoamide in the cytosol. Oxoglutarate dehydrogenase (dihydrolipoamide S-succinyltransferase) (EC 2.3.1.61), encoded by WP_027994961.1.
- ATP + CoA + Succinate <-> ADP + Phosphate + Succinyl-CoA in the cytosol. Succinyl-CoA synthetase (ADP-forming) (EC 6.2.1.5), encoded by WP_027996528.1 and WP_027996529.1.
- Fumarate + H2O <-> L-Malate in the cytosol. Fumarase (EC 4.2.1.2), encoded by WP_027995768.1 or WP_027995769.1.
- L-Malate + NAD+ <-> H+ + NADH + Oxaloacetate in the cytosol. Malate dehydrogenase (EC 1.1.1.37), encoded by WP_027995610.1.
- Acetyl-CoA + H2O + Oxaloacetate -> Citrate + CoA + H+ in the cytosol. Citrate synthase (EC 2.3.3.3), encoded by WP_027995604.1.
- Citrate <-> Isocitrate in the cytosol. Aconitase (EC 4.2.1.3), encoded by WP_027995213.1 or WP_027995613.1.
- Cis-Aconitate + H2O <-> Isocitrate in the cytosol. Aconitase (half-reaction B, Isocitrate hydro-lyase) (EC 4.2.1.3), encoded by WP_027995213.1 or WP_027995613.1.
- Isocitrate + NADP+ <-> 2-Oxoglutarate + CO2 + NADPH in the cytosol. Isocitrate dehydrogenase (NADP) (EC 1.1.1.42), encoded by WP_027995046.1 or WP_027995047.1.
- 2-Oxoglutarate + CoA + NAD+ -> CO2 + NADH + Succinyl-CoA in the cytosol. 2-Oxogluterate dehydrogenase (EC 2.3.1.61), encoded by (WP_027994960.1 and WP_027994961.1 and WP_027994962.1) or (WP_027994960.1 and WP_027994961.1 and WP_027995081.1).
- Citrate <-> Cis-Aconitate + H2O in the cytosol. Aconitase (half-reaction A, Citrate hydro-lyase) (EC 4.2.1.3), encoded by WP_027995213.1 or WP_027995613.1.
- Citrate -> Acetate + Oxaloacetate in the cytosol. Citrate lyase (EC 4.1.3.6), encoded by WP_027994775.1.
- FADH2 + Fumarate -> FAD + Succinate in the cytosol. Succinate dehydrogenase (EC 1.3.5.1), encoded by (WP_027995189.1 and WP_027995605.1 and WP_027995606.1 and WP_027995607.1) or (WP_027995605.1 and WP_027995606.1 and WP_027995607.1 and WP_027995608.1).

Genes: WP_027995213.1, WP_027995613.1, WP_027994961.1, WP_027994960.1, WP_027994962.1, WP_027995081.1, WP_027994775.1, WP_027995604.1, WP_027995768.1, WP_027995769.1, WP_027995046.1, WP_027995047.1, WP_027995610.1, WP_027995189.1, WP_027995605.1, WP_027995606.1, WP_027995607.1, WP_027995608.1, WP_027996528.1, WP_027996529.1